Organism: Cenchrus purpureus
Source: MapMan bin assignment (PLAZA 5.0)

Genes assigned to this bin (3):
- GWHGAORA005023
- GWHGAORA004949
- GWHGAORA008441

MapMan bin: Protein biosynthesis > translation initiation > Pre-Initiation Complex (PIC) module > eIF3 mRNA-to-PIC binding complex > component eIF3m
Identifier: 17.4.1.3.13
Parent bin: Protein biosynthesis > translation initiation > Pre-Initiation Complex (PIC) module > eIF3 mRNA-to-PIC binding complex
